AGORA2 Bacteroides thetaiotaomicron 3731: Phenylalanine metabolism
Organism: Bacteroides thetaiotaomicron 3731
13 reactions and 10 genes.

1. 3-deoxy-D-arabino-heptulosonate 7-phosphate synthetase (DDPA), EC 4.1.2.15
   D-Erythrose 4-phosphate + Water + Phosphoenolpyruvate => 2-Dehydro-3-deoxy-D-arabino-heptonate 7-phosphate + hydrogenphosphate  (cytosol)
   Genes: unknown gene and Bacteroides_thetaiotaomicron_3731.RAST.CDS.1250 and unknown gene
   MetaNetX MNXR1486

2. 3-dehydroquinate synthase (DHQS), EC 4.2.3.4
   2-Dehydro-3-deoxy-D-arabino-heptonate 7-phosphate => 3-Dehydroquinate + hydrogenphosphate  (cytosol)
   Genes: Bacteroides_thetaiotaomicron_3731.RAST.CDS.1208
   MetaNetX MNXR1594

3. 3-dehydroquinate dehydratase, irreversible (DHQTi), EC 4.2.1.10
   3-Dehydroquinate => 3-Dehydroshikimate + Water  (cytosol)
   Genes: Bacteroides_thetaiotaomicron_3731.RAST.CDS.1676
   MetaNetX MNXR55233

4. shikimate dehydrogenase (SHK3Dr), EC 1.1.1.25
   3-Dehydroshikimate + proton + Nicotinamide adenine dinucleotide phosphate - reduced <=> Nicotinamide adenine dinucleotide phosphate + Shikimate  (cytosol)
   Genes: Bacteroides_thetaiotaomicron_3731.RAST.CDS.298
   MetaNetX MNXR55917

5. shikimate kinase (SHKK), EC 2.7.1.71
   ATP + Shikimate => ADP + proton + Shikimate 5-phosphate  (cytosol)
   Genes: Bacteroides_thetaiotaomicron_3731.RAST.CDS.1386
   MetaNetX MNXR4842

6. 3-phosphoshikimate 1-carboxyvinyltransferase (PSCVT), EC 2.5.1.19
   Phosphoenolpyruvate + Shikimate 5-phosphate <=> 5-O-(1-Carboxyvinyl)-3-phosphoshikimate + hydrogenphosphate  (cytosol)
   Genes: Bacteroides_thetaiotaomicron_3731.RAST.CDS.180
   MetaNetX MNXR4464

7. chorismate synthase (CHORS), EC 4.2.3.5
   5-O-(1-Carboxyvinyl)-3-phosphoshikimate => chorismate + hydrogenphosphate  (cytosol)
   Genes: Bacteroides_thetaiotaomicron_3731.RAST.CDS.549
   MetaNetX MNXR1160

8. chorismate mutase (CHORM), EC 5.4.99.5
   chorismate => Prephenate  (cytosol)
   MetaNetX MNXR1159

9. L-arogenate:2-oxoglutarate aminotransferase (LARGNAT), EC 2.6.1.57
   L-Arogenate + Oxaloacetate <=> L-aspartate + Prephenate  (cytosol)
   Genes: Bacteroides_thetaiotaomicron_3731.RAST.CDS.1249
   MetaNetX MNXR8691

10. prephenate dehydratase (PPNDH), EC 4.2.1.51
   proton + Prephenate => Carbon dioxide + Water + keto-phenylpyruvate  (cytosol)
   Genes: Bacteroides_thetaiotaomicron_3731.RAST.CDS.1248
   MetaNetX MNXR4404

11. indolepyruvate ferredoxin oxidoreductase (phenylpyvurate) (IOR2), EC 1.2.7.8
   Coenzyme A + Oxidized ferredoxin + proton + keto-phenylpyruvate <=> Carbon dioxide + Reduced ferredoxin + phenylacetyl-CoA(4-)  (cytosol)

12. phenylacetate-CoA ligase (PACCOALr), EC 6.2.1.30
   ATP + Coenzyme A + phenylacetate <=> AMP + phenylacetyl-CoA(4-) + Diphosphate  (cytosol)

13. Phenylalanine Transaminase (PHETA1), EC 2.6.1.1, 2.6.1.42, 2.6.1.5, 2.6.1.57, 2.6.1.58, 2.6.1.9
   2-Oxoglutarate + L-phenylalanine <=> L-glutamate + keto-phenylpyruvate  (cytosol)
   Genes: Bacteroides_thetaiotaomicron_3731.RAST.CDS.1249 or (unknown gene and Bacteroides_thetaiotaomicron_3731.RAST.CDS.3697)
   Rhea 25155; KEGG R00694; MetaNetX MNXR102631

Genes: Bacteroides_thetaiotaomicron_3731.RAST.CDS.549, Bacteroides_thetaiotaomicron_3731.RAST.CDS.1250, Bacteroides_thetaiotaomicron_3731.RAST.CDS.1208, Bacteroides_thetaiotaomicron_3731.RAST.CDS.1676, Bacteroides_thetaiotaomicron_3731.RAST.CDS.1249, Bacteroides_thetaiotaomicron_3731.RAST.CDS.3697, Bacteroides_thetaiotaomicron_3731.RAST.CDS.1248, Bacteroides_thetaiotaomicron_3731.RAST.CDS.180, Bacteroides_thetaiotaomicron_3731.RAST.CDS.298, Bacteroides_thetaiotaomicron_3731.RAST.CDS.1386